pyrimidine deoxyribonucleotides dephosphorylation

Organism: Amaranthus hypochondriacus
Source: AhypochondriacusCyc enzyme list, placed on PMN pathways by enzyme name (computationally predicted pathway/genome database)

Steps:
1. 5-hydroxy-CTP + H2O => 5-hydroxy-CMP + diphosphate + H+ (EC 3.6.1; RXN-14188)
   no enzyme is linked to this step in the database
2. dUTP + H2O => H+ + dUMP + diphosphate (EC 3.6.1.23, 3.6.1.9; DUTP-PYROP-RXN)
   enzyme: dUTP diphosphatase, encoded by AH018512
3. dCTP + H2O => H+ + dCMP + diphosphate (EC 3.6.1.9, 3.6.1.12, 3.6.1.65; DCTP-PYROPHOSPHATASE-RXN)
   enzyme: dCTP pyrophosphohydrolase, encoded by AH017928, AH017546, AH007192, AH020551, AH002585

Genes (6): AH018512, AH017928, AH017546, AH007192, AH020551, AH002585

Identifier: PWY-7206
Pathway class: Metabolic Clusters; Pyrimidine Deoxyribonucleoside Degradation
Evidence in the reference record: experimental
